One subsystem of Photobacterium_phosphoreum_MAG_03_testmultiplegenomes (TheMEMOLab/SalmonMicrobialGenomeAtlas_SMGA), a genome-scale metabolic model of Photobacterium phosphoreum: 14 reactions and 17 genes.
The model file names no subsystems; reactions are grouped by the subsystem or pathway that their identifiers have in BiGG, VMH, KEGG or MetaCyc, so a group may be only a fragment of its pathway.

reaction | equation | compartment | EC | gene rule | PMID
GTP 8 9 hydrolase | H2O + GTP → Formamidopyrimidine nucleoside triphosphate | cytosol | 3.5.4.16 | Photobacterium_phosphoreum_MAG_03__testmultiplegenomes.RAST.CDS.3833 | -
formamidopyrimidine nucleoside triphosphate amidohydrolase | H2O + Formamidopyrimidine nucleoside triphosphate ⇌ H+ + Formate + 2,5-Diaminopyrimidine nucleoside triphosphate | cytosol | 3.5.4.16 | Photobacterium_phosphoreum_MAG_03__testmultiplegenomes.RAST.CDS.3833 | -
2 5 Diaminopyrimidine nucleoside triphosphate mutase | 2,5-Diaminopyrimidine nucleoside triphosphate ⇌ 2,5-Diamino-6-(5-triphosphoryl-3,4-trihydroxy-2-oxopentyl)- amino-4-oxopyrimidine | cytosol | 3.5.4.16 | Photobacterium_phosphoreum_MAG_03__testmultiplegenomes.RAST.CDS.3833 | -
2 Amino 4 hydroxy 6 erythro 1 2 3 trihydroxypropyl dihydropteridine triphosphate hydrolase | 2,5-Diamino-6-(5-triphosphoryl-3,4-trihydroxy-2-oxopentyl)- amino-4-oxopyrimidine → H2O + 2-Amino-4-hydroxy-6-(erythro-1,2,3-trihydroxypropyl)dihydropteridine triphosphate | cytosol | 3.5.4.16 | Photobacterium_phosphoreum_MAG_03__testmultiplegenomes.RAST.CDS.3411 or Photobacterium_phosphoreum_MAG_03__testmultiplegenomes.RAST.CDS.3833 | -
2 Amino 4 hydroxy 6 erythro 1 2 3 trihydroxypropyl dihydropteridine triphosphate phosphohydrolase alkaline optimum | 3 H2O + 2-Amino-4-hydroxy-6-(erythro-1,2,3-trihydroxypropyl)dihydropteridine triphosphate → 3 H+ + 3 Phosphate + Dihydroneopterin | cytosol | 3.1.3.1 | Photobacterium_phosphoreum_MAG_03__testmultiplegenomes.RAST.CDS.2680 or Photobacterium_phosphoreum_MAG_03__testmultiplegenomes.RAST.CDS.2469 | -
2 amino 4 hydroxy 6 D erythro 1 2 3 trihydroxypropyl 7 8 dihydropteridine glycolaldehyde lyase | Dihydroneopterin ⇌ 6-hydroxymethyl dihydropterin + Glycolaldehyde | cytosol | 4.1.2.25 | Photobacterium_phosphoreum_MAG_03__testmultiplegenomes.RAST.CDS.86 or Photobacterium_phosphoreum_MAG_03__testmultiplegenomes.RAST.CDS.3932 | -
2 amino 4 hydroxy 6 hydroxymethyl 7 8 dihydropteridine 4 aminobenzoate 2 amino 4 hydroxydihydropteridine 6 methenyltransferase | 4-Aminobenzoate + 6-hydroxymethyl dihydropterin ⇌ H2O + Dihydropteroate | cytosol | 2.5.1.15 | Photobacterium_phosphoreum_MAG_03__testmultiplegenomes.RAST.CDS.4633 or (Photobacterium_phosphoreum_MAG_03__testmultiplegenomes.RAST.CDS.1461 or Photobacterium_phosphoreum_MAG_03__testmultiplegenomes.RAST.CDS.3931 or Photobacterium_phosphoreum_MAG_03__testmultiplegenomes.RAST.CDS.3051 or Photobacterium_phosphoreum_MAG_03__testmultiplegenomes.RAST.CDS.87) | -
7 8 dihydropteroate L glutamate ligase ADP forming | ATP + L-Glutamate + Dihydropteroate → H+ + ADP + Phosphate + 7,8-Dihydrofolate | cytosol | 6.3.2.12, 6.3.2.17 | Photobacterium_phosphoreum_MAG_03__testmultiplegenomes.RAST.CDS.3127 and Photobacterium_phosphoreum_MAG_03__testmultiplegenomes.RAST.CDS.3127 | -
ATP 2 amino 4 hydroxy 6 hydroxymethyl 7 8 dihydropteridine 6 pyrophosphotransferase | ATP + 6-hydroxymethyl dihydropterin → H+ + AMP + 6-hydroxymethyl-dihydropterin pyrophosphate | cytosol | 2.7.6.3 | Photobacterium_phosphoreum_MAG_03__testmultiplegenomes.RAST.CDS.1461 or Photobacterium_phosphoreum_MAG_03__testmultiplegenomes.RAST.CDS.3931 or Photobacterium_phosphoreum_MAG_03__testmultiplegenomes.RAST.CDS.3051 or Photobacterium_phosphoreum_MAG_03__testmultiplegenomes.RAST.CDS.87 | -
2 amino 4 hydroxy 6 hydroxymethyl 7 8 dihydropteridine diphosphate 4 aminobenzoate 2 amino 4 hydroxydihydropteridine 6 methenyltransferase | 4-Aminobenzoate + 6-hydroxymethyl-dihydropterin pyrophosphate → H+ + Diphosphate + Dihydropteroate | cytosol | 2.5.1.15 | Photobacterium_phosphoreum_MAG_03__testmultiplegenomes.RAST.CDS.4633 or (Photobacterium_phosphoreum_MAG_03__testmultiplegenomes.RAST.CDS.3051 or Photobacterium_phosphoreum_MAG_03__testmultiplegenomes.RAST.CDS.87 or Photobacterium_phosphoreum_MAG_03__testmultiplegenomes.RAST.CDS.1461 or Photobacterium_phosphoreum_MAG_03__testmultiplegenomes.RAST.CDS.3931) | -
chorismate L glutamine aminotransferase | L-Glutamine + Chorismate ⇌ L-Glutamate + 4-amino-4-deoxychorismate | cytosol | 2.6.1.85 | Photobacterium_phosphoreum_MAG_03__testmultiplegenomes.RAST.CDS.4810 or Photobacterium_phosphoreum_MAG_03__testmultiplegenomes.RAST.CDS.3603 | -
4 amino 4 deoxychorismate pyruvate lyase | 4-amino-4-deoxychorismate → H+ + Pyruvate + 4-Aminobenzoate | cytosol | 4.1.3.38 | Photobacterium_phosphoreum_MAG_03__testmultiplegenomes.RAST.CDS.2073 | -
5 6 7 8 tetrahydrobiopterin NAD plus oxidoreductase | H+ + Nicotinamide adenine dinucleotide - reduced + 6,7-Dihydrobiopterin ⇌ Nicotinamide adenine dinucleotide + Tetrahydrobiopterin | cytosol | 1.5.1.34, 1.6.99.7 | Photobacterium_phosphoreum_MAG_03__testmultiplegenomes.RAST.CDS.1329 or Photobacterium_phosphoreum_MAG_03__testmultiplegenomes.RAST.CDS.1561 | -
5 6 7 8 tetrahydrobiopterin NADP plus oxidoreductase | H+ + Nicotinamide adenine dinucleotide phosphate - reduced + 6,7-Dihydrobiopterin ⇌ Nicotinamide adenine dinucleotide phosphate + Tetrahydrobiopterin | cytosol | 1.5.1.34 | Photobacterium_phosphoreum_MAG_03__testmultiplegenomes.RAST.CDS.1561 or Photobacterium_phosphoreum_MAG_03__testmultiplegenomes.RAST.CDS.1329 | -

Genes: Photobacterium_phosphoreum_MAG_03__testmultiplegenomes.RAST.CDS.3833, Photobacterium_phosphoreum_MAG_03__testmultiplegenomes.RAST.CDS.4810, Photobacterium_phosphoreum_MAG_03__testmultiplegenomes.RAST.CDS.3603, Photobacterium_phosphoreum_MAG_03__testmultiplegenomes.RAST.CDS.1329, Photobacterium_phosphoreum_MAG_03__testmultiplegenomes.RAST.CDS.1561, Photobacterium_phosphoreum_MAG_03__testmultiplegenomes.RAST.CDS.3127, Photobacterium_phosphoreum_MAG_03__testmultiplegenomes.RAST.CDS.4633, Photobacterium_phosphoreum_MAG_03__testmultiplegenomes.RAST.CDS.1461, Photobacterium_phosphoreum_MAG_03__testmultiplegenomes.RAST.CDS.3931, Photobacterium_phosphoreum_MAG_03__testmultiplegenomes.RAST.CDS.3051, Photobacterium_phosphoreum_MAG_03__testmultiplegenomes.RAST.CDS.87, Photobacterium_phosphoreum_MAG_03__testmultiplegenomes.RAST.CDS.86, Photobacterium_phosphoreum_MAG_03__testmultiplegenomes.RAST.CDS.3932, Photobacterium_phosphoreum_MAG_03__testmultiplegenomes.RAST.CDS.2680, Photobacterium_phosphoreum_MAG_03__testmultiplegenomes.RAST.CDS.2469, Photobacterium_phosphoreum_MAG_03__testmultiplegenomes.RAST.CDS.3411, Photobacterium_phosphoreum_MAG_03__testmultiplegenomes.RAST.CDS.2073

Subsystem: Folate biosynthesis